Terpenoid backbone biosynthesis - Clostridium carboxidivorans
KEGG pathway cck00900
Organism: Clostridium carboxidivorans (Prokaryotes > Bacteria > Clostridia > Clostridium)
Projected from a reference pathway through KEGG orthologs, so not all of it need apply to this organism.
Class: Metabolism > Metabolism of terpenoids and polyketides

[C5 isoprenoid biosynthesis, non-mevalonate pathway (module M00096, partly present)]
(1) D-Glyceraldehyde 3-phosphate + Pyruvate <=> 1-Deoxy-D-xylulose 5-phosphate. Pyruvate + D-Glyceraldehyde 3-phosphate <=> 1-Deoxy-D-xylulose 5-phosphate + CO2 (R05636, EC 2.2.1.7). Catalysed by 1-deoxy-D-xylulose-5-phosphate synthase: Ccar_25640.
(2) 1-Deoxy-D-xylulose 5-phosphate => 2-C-Methyl-D-erythritol 4-phosphate. 2-C-Methyl-D-erythritol 4-phosphate + NADP+ <=> 1-Deoxy-D-xylulose 5-phosphate + NADPH + H+ (R05688, EC 1.1.1.267). Catalysed by 1-deoxy-D-xylulose-5-phosphate reductoisomerase: Ccar_00860.
(3) 2-C-Methyl-D-erythritol 4-phosphate => 4-(Cytidine 5'-diphospho)-2-C-methyl-D-erythritol. 2-C-Methyl-D-erythritol 4-phosphate + CTP <=> 4-(Cytidine 5'-diphospho)-2-C-methyl-D-erythritol + Diphosphate (R05633, EC 2.7.7.60). Catalysed by 2-C-methyl-D-erythritol 4-phosphate cytidylyltransferase: Ccar_19955.
(4) 4-(Cytidine 5'-diphospho)-2-C-methyl-D-erythritol => 2-Phospho-4-(cytidine 5'-diphospho)-2-C-methyl-D-erythritol. 4-(Cytidine 5'-diphospho)-2-C-methyl-D-erythritol + ATP <=> 2-Phospho-4-(cytidine 5'-diphospho)-2-C-methyl-D-erythritol + ADP (R05634, EC 2.7.1.148). Catalysed by 4-diphosphocytidyl-2-C-methyl-D-erythritol kinase: Ccar_21580.
(5) 2-Phospho-4-(cytidine 5'-diphospho)-2-C-methyl-D-erythritol => 2-C-Methyl-D-erythritol 2,4-cyclodiphosphate. 2-Phospho-4-(cytidine 5'-diphospho)-2-C-methyl-D-erythritol <=> 2-C-Methyl-D-erythritol 2,4-cyclodiphosphate + CMP (R05637, EC 4.6.1.12). Catalysed by 2-C-methyl-D-erythritol 2,4-cyclodiphosphate synthase: Ccar_21220.
(6) 2-C-Methyl-D-erythritol 2,4-cyclodiphosphate => 1-Hydroxy-2-methyl-2-butenyl 4-diphosphate. 2-C-Methyl-D-erythritol 2,4-cyclodiphosphate + 2 Reduced ferredoxin <=> 1-Hydroxy-2-methyl-2-butenyl 4-diphosphate + H2O + 2 Oxidized ferredoxin (R08689, EC 1.17.7.1). Catalysed by (E)-4-hydroxy-3-methylbut-2-enyl-diphosphate synthase: Ccar_00870. Alternatively: 1-Hydroxy-2-methyl-2-butenyl 4-diphosphate + H2O + Oxidized flavodoxin <=> 2-C-Methyl-D-erythritol 2,4-cyclodiphosphate + Reduced flavodoxin (R10859, EC 1.17.7.3). Catalysed by (E)-4-hydroxy-3-methylbut-2-enyl-diphosphate synthase: Ccar_00870.
(7) 1-Hydroxy-2-methyl-2-butenyl 4-diphosphate => Isopentenyl diphosphate. Reaction R05884. No gene is listed for this step.
(8) Isopentenyl diphosphate <=> Dimethylallyl diphosphate. Reaction R01123. No gene is listed for this step.

[C10-C20 isoprenoid biosynthesis, bacteria (module M00364, partly present)]
(1) Dimethylallyl diphosphate + Isopentenyl diphosphate => Geranyl diphosphate. Dimethylallyl diphosphate + Isopentenyl diphosphate <=> Diphosphate + Geranyl diphosphate (R01658, EC 2.5.1.1). Catalysed by geranylgeranyl diphosphate synthase, type II: Ccar_25625.
(2) Geranyl diphosphate + Isopentenyl diphosphate => trans,trans-Farnesyl diphosphate. Geranyl diphosphate + Isopentenyl diphosphate <=> Diphosphate + trans,trans-Farnesyl diphosphate (R02003, EC 2.5.1.10). Catalysed by geranylgeranyl diphosphate synthase, type II: Ccar_25625.
(3) trans,trans-Farnesyl diphosphate + Isopentenyl diphosphate => Geranylgeranyl diphosphate. trans,trans-Farnesyl diphosphate + Isopentenyl diphosphate <=> Diphosphate + Geranylgeranyl diphosphate (R02061, EC 2.5.1.29). Catalysed by geranylgeranyl diphosphate synthase, type II: Ccar_25625.

[Further reactions]
Acetyl-CoA <=> Acetoacetyl-CoA. 2 Acetyl-CoA <=> CoA + Acetoacetyl-CoA (R00238, EC 2.3.1.9). Catalysed by acetyl-CoA C-acetyltransferase: Ccar_01410, Ccar_04220, Ccar_22790.
trans-Anhydromevalonate 5-phosphate => Isopentenyl phosphate. trans-Anhydromevalonate 5-phosphate <=> Isopentenyl phosphate + CO2 (R12895, EC 4.1.1.126). Catalysed by flavin prenyltransferase: Ccar_07980.
trans,trans-Farnesyl diphosphate => di-trans,poly-cis-Undecaprenyl diphosphate. trans,trans-Farnesyl diphosphate + 8 Isopentenyl diphosphate <=> di-trans,poly-cis-Undecaprenyl diphosphate + 8 Diphosphate (R06447, EC 2.5.1.31). Catalysed by undecaprenyl diphosphate synthase: Ccar_00850, Ccar_06815, Ccar_07520.

[Other genes on the map]
Ccar_07490: 4-hydroxy-3-methylbut-2-enyl diphosphate reductase [K02945]
